D-ribose degradation in Penicillium rubens Wisconsin 54-1255

Class: Carbohydrate metabolism. Proteins placed by automatic annotation (unreviewed entries).

Sub-pathway: D-ribose 5-phosphate from beta-D-ribopyranose
Step 2 of 2: ribokinase (EC 2.7.1.15). Genes: Pc12g02790 (B6H0C1), Pc21g15560 (B6HJV4)
  D-ribose + ATP = D-ribose 5-phosphate + ADP + H(+) [RHEA:13697]
